Organism: Zea mays HP301
Source: MaizeGDB_E2P2_HP301 E2P2 pathway table (computationally predicted pathway/genome database)

Reactions in order:
1. (S)-(+)-allantoin [out] + H+ [out] => (S)-(+)-allantoin [in] + H+ [in] (location: inner membrane (sensu Gram-negative Bacteria))
   no enzyme is linked to this step in the database
2. (S)-(+)-allantoin + H2O => H+ + allantoate (EC 3.5.2.5)
   enzyme: allantoinase, encoded by Zm00027ab138910, Zm00027ab379480, Zm00027ab440410
3. 2 H+ + allantoate + H2O => (S)-ureidoglycine + ammonium + CO2 (EC 3.5.3.9)
   enzyme: allantoate deiminase, encoded by Zm00027ab394860
4. (S)-ureidoglycine + H2O => (S)-ureidoglycolate + ammonium (EC 3.5.3.26)
   enzyme: (S)-ureidoglycine aminohydrolase, encoded by Zm00027ab326870

Genes (5): Zm00027ab138910, Zm00027ab379480, Zm00027ab440410, Zm00027ab394860, Zm00027ab326870

Pathway name: allantoin degradation to ureidoglycolate II (ammonia producing)

Identifier: PWY-5698
Pathway class: Allantoin Degradation
Part of: allantoin degradation to glyoxylate II
Evidence in the reference record: experimental

Summary (from the reference record of this pathway):
Many organisms that degrade (S)-(+)-allantoin do so with the concomitant production of ammonia. There are two steps in which ammonia can form during allantoin degradation, and the first of them is the conversion of allantoate to (S)-ureidoglycolate by the enzyme allantoate amidohydrolase, which occurs via the intermediate a (-)-ureidoglycine. Other organisms can perform this conversion in a single step with production of urea (see allantoin degradation to ureidoglycolate I (urea producing)).
